# Phenylalanine metabolism - Bison bison bison (American bison)
KEGG pathway bbis00360
Organism: Bison bison bison (American bison) (Eukaryotes > Animals > Mammals > Artiodactyla)
Projected from a reference pathway through KEGG orthologs, so not all of it need apply to this organism.
Class: Metabolism > Amino acid metabolism

Reactions:
Phenylacetyl-CoA => Phenylacetylglycine. Phenylacetyl-CoA + Glycine <=> Phenylacetylglycine + CoA (R05841, EC 2.3.1.192). Catalysed by glycine N-phenylacetyltransferase: 104988614, 105001007.
Phenylpyruvate <=> L-Phenylalanine. L-Phenylalanine + 2-Oxoglutarate <=> Phenylpyruvate + L-Glutamate (R00694, EC 2.6.1.1, 2.6.1.5). Catalysed by tyrosine aminotransferase: TAT (104996626); aspartate aminotransferase, cytoplasmic: GOT1L1 (104987729), GOT1 (105002731); aspartate aminotransferase, mitochondrial: GOT2 (105004276).
Phenylpyruvate => 2-Hydroxyphenylacetate. Phenylpyruvate + Oxygen <=> 2-Hydroxyphenylacetate + CO2 (R01372, EC 1.13.11.27). Catalysed by 4-hydroxyphenylpyruvate dioxygenase: HPD (104989608).
Phenylacetaldehyde <=> Phenylacetic acid. Phenylacetaldehyde + NAD+ + H2O <=> Phenylacetic acid + NADH + H+ (R02536, EC 1.2.1.5). Catalysed by aldehyde dehydrogenase (NAD(P)+): ALDH3B1 (104986949), ALDH3B2 (104986951), ALDH3A1 (104990865).
Phenylacetaldehyde <=> Phenylacetic acid. Phenylacetaldehyde + NADP+ + H2O <=> Phenylacetic acid + NADPH + H+ (R02537, EC 1.2.1.5). Catalysed by aldehyde dehydrogenase (NAD(P)+): ALDH3B1, ALDH3B2, ALDH3A1.
L-Phenylalanine => Phenylpyruvate. L-Phenylalanine + H2O + Oxygen <=> Phenylpyruvate + Ammonia + Hydrogen peroxide (R00689, EC 1.4.3.2). Catalysed by L-amino-acid oxidase: 105004981, IL4I1 (104995675).
L-Phenylalanine => Phenethylamine. L-Phenylalanine <=> Phenethylamine + CO2 (R00699, EC 4.1.1.28). Catalysed by aromatic-L-amino-acid/L-tryptophan decarboxylase: DDC (104981803).
Phenethylamine <=> Phenylacetaldehyde. Phenethylamine + Oxygen + H2O <=> Phenylacetaldehyde + Ammonia + Hydrogen peroxide (R02613, EC 1.4.3.21). Catalysed by primary-amine oxidase: 104990413, 104990417, 104990420, 104990779.
L-Phenylalanine => L-Tyrosine. Tetrahydrobiopterin + L-Phenylalanine + Oxygen <=> Dihydrobiopterin + L-Tyrosine + H2O (R01795, EC 1.14.16.1). Catalysed by phenylalanine-4-hydroxylase: PAH (104998317).

Compounds on the reference map, across all species:
Pyruvate; Acetyl-CoA; Succinate; L-Phenylalanine; L-Tyrosine; Acetaldehyde; Succinyl-CoA; Fumarate; Phenylpyruvate; trans-Cinnamate; Benzoyl-CoA; Phenylacetyl-CoA; 2-Hydroxy-2,4-pentadienoate; Phenylacetaldehyde; 4-Hydroxyphenylacetate; 3-(2-Hydroxyphenyl)propanoate; trans-2-Hydroxycinnamate; alpha-Oxo-benzeneacetic acid; 3-Oxoadipyl-CoA; D-Phenylalanine; 2-Phenylacetamide; 2-Hydroxy-3-phenylpropenoate; N-Acetyl-L-phenylalanine; 4-Hydroxy-2-oxopentanoate; 3-(2,3-Dihydroxyphenyl)propanoate; Phenylacetylglutamine; 2-Hydroxy-6-oxonona-2,4-diene-1,9-dioate; Phenethylamine; 3-Hydroxyphenylacetate; Phenylacetylglycine; Phenyllactate; Phenylpropanoate; 2-Hydroxyphenylacetate; Phenylethyl alcohol; 2,6-Dihydroxyphenylacetate; Phenylacetic acid; 3-(3-Hydroxyphenyl)propanoic acid; cis-3-(Carboxy-ethyl)-3,5-cyclo-hexadiene-1,2-diol; trans-3-Hydroxycinnamate; cis-3-(3-Carboxyethenyl)-3,5-cyclohexadiene-1,2-diol; trans-2,3-Dihydroxycinnamate; 2-Hydroxy-6-ketononatrienedioate; 5-Carboxy-2-pentenoyl-CoA; (3S)-3-Hydroxyadipyl-CoA; Phenylglyoxylyl-CoA; 3-Oxo-5,6-dehydrosuberyl-CoA; 3-Oxo-5,6-dehydrosuberyl-CoA semialdehyde; 2-Oxepin-2(3H)-ylideneacetyl-CoA; 2-(1,2-Epoxy-1,2-dihydrophenyl)acetyl-CoA

Related pathways:
Glycolysis / Gluconeogenesis; Citrate cycle (TCA cycle); Tyrosine metabolism; Phenylalanine, tyrosine and tryptophan biosynthesis
